LPS lipid A biosynthesis in Streptomyces mangrovi

Class: Bacterial outer membrane biogenesis. Proteins placed by automatic annotation (unreviewed entries).

Member: glucosamine-1-phosphate N-acetyltransferase (EC 2.3.1.157); UDP-N-acetylglucosamine diphosphorylase (EC 2.7.7.23). Genes: glmU (SAMN05192584_101108, A0A1I3TYD6)
  alpha-D-glucosamine 1-phosphate + acetyl-CoA = N-acetyl-alpha-D-glucosamine 1-phosphate + CoA + H(+) [RHEA:13725]
  N-acetyl-alpha-D-glucosamine 1-phosphate + UTP + H(+) = UDP-N-acetyl-alpha-D-glucosamine + diphosphate [RHEA:13509]
